MapMan bin: Protein biosynthesis > translation initiation > eIF2A-eIF5B initiator tRNA carrier complex > Met-tRNA positioning component eIF5B
Species: Zoysia japonica ssp. nagirizaki
Database: MapMan bin assignment (PLAZA 5.0)
Identifier: 17.4.3.2
Parent bin: Protein biosynthesis > translation initiation > eIF2A-eIF5B initiator tRNA carrier complex

Genes assigned to this bin (2):
- Zjn_sc00113.1.g00010.1.sm.mkhc
- Zjn_sc00012.1.g00260.1.sm.mkhc
